Fatty acid biosynthesis in Anaerotruncus colihominis DSM 17241

Class: Lipid metabolism. Proteins placed by automatic annotation (unreviewed entries).

Member: beta-ketoacyl-[acyl-carrier-protein] synthase III (EC 2.3.1.180). Genes: fabH (ANACOL_02639, B0PCX6)
  malonyl-[ACP] + acetyl-CoA + H(+) = 3-oxobutanoyl-[ACP] + CO2 + CoA [RHEA:12080]
Member: 3-oxoacyl-[acyl-carrier-protein] reductase (EC 1.1.1.100). Genes: fabG (ANACOL_02636, B0PCX3)
  a (3R)-hydroxyacyl-[ACP] + NADP(+) = a 3-oxoacyl-[ACP] + NADPH + H(+) [RHEA:17397]
Member: beta-ketoacyl-[acyl-carrier-protein] synthase I (EC 2.3.1.41); beta-ketoacyl-[acyl-carrier-protein] synthase II (EC 2.3.1.179). Genes: fabF (ANACOL_02635, B0PCX2)
  a fatty acyl-[ACP] + malonyl-[ACP] + H(+) = a 3-oxoacyl-[ACP] + holo-[ACP] + CO2 [RHEA:22836]
  (9Z)-hexadecenoyl-[ACP] + malonyl-[ACP] + H(+) = 3-oxo-(11Z)-octadecenoyl-[ACP] + holo-[ACP] + CO2 [RHEA:55040]
Other members. Genes: acpP (ANACOL_02632, B0PCW9)
